FMN biosynthesis in Candidatus Acidianus copahuensis

Class: Cofactor biosynthesis. Proteins placed by automatic annotation (unreviewed entries).

Sub-pathway: FMN from riboflavin (CTP route)
Step 1 of 1: CTP-dependent riboflavin kinase (EC 2.7.1.161). Genes: ribK (CM19_05315, A0A031LPX4)
  riboflavin + CTP = CDP + FMN + H(+) [RHEA:25021]
